Molybdopterin biosynthesis in Pseudomonas moorei

Class: Cofactor biosynthesis. Proteins placed by automatic annotation (unreviewed entries).

Member: molybdopterin synthase (EC 2.8.1.12). Genes: SAMN04490195_4443 (A0A1H1HRL2)
  2 [molybdopterin-synthase sulfur-carrier protein]-C-terminal-Gly-aminoethanethioate + cyclic pyranopterin phosphate + H2O = molybdopterin + 2 [molybdopterin-synthase sulfur-carrier protein]-C-terminal Gly-Gly + 2 H(+) [RHEA:26333]
Member: molybdopterin molybdotransferase (EC 2.10.1.1). Genes: SAMN04490195_1076 (A0A1H0Z8R7)
  adenylyl-molybdopterin + molybdate = Mo-molybdopterin + AMP + H(+) [RHEA:35047]
Member: GTP 3',8-cyclase (EC 4.1.99.22). Genes: moaA (SAMN04490195_1884, A0A1H1DTL4)
  GTP + AH2 + S-adenosyl-L-methionine = (8S)-3',8-cyclo-7,8-dihydroguanosine 5'-triphosphate + 5'-deoxyadenosine + L-methionine + A + H(+) [RHEA:49576]
Member: cyclic pyranopterin monophosphate synthase (EC 4.6.1.17). Genes: moaC (SAMN04490195_4445, A0A1H1HRB3)
  (8S)-3',8-cyclo-7,8-dihydroguanosine 5'-triphosphate = cyclic pyranopterin phosphate + diphosphate [RHEA:49580]
Other members. Genes: SAMN04490195_1075 (A0A1H0Z9H0)
